# Arginine and proline metabolism - Deinococcus sp. AJ005
KEGG pathway dein00330
Organism: Deinococcus sp. AJ005 (Prokaryotes > Bacteria > Deinococcota > Deinococcus)
The steps and any description are KEGG's general ones. This genome's genes are matched to them by orthology.
Class: Metabolism > Amino acid metabolism

Proline biosynthesis, glutamate => proline (module M00015, complete in this genome):
1. L-Glutamate => L-Glutamyl 5-phosphate. ATP + L-Glutamate <=> ADP + L-Glutamyl 5-phosphate (R00239, EC 2.7.2.11). Catalysed by glutamate 5-kinase: proB (DAAJ005_17400).
2. L-Glutamyl 5-phosphate => L-Glutamate 5-semialdehyde. L-Glutamate 5-semialdehyde + Orthophosphate + NADP+ <=> L-Glutamyl 5-phosphate + NADPH + H+ (R03313, EC 1.2.1.41). Catalysed by glutamate-5-semialdehyde dehydrogenase: DAAJ005_07090.
3. L-Glutamate 5-semialdehyde <=> (S)-1-Pyrroline-5-carboxylate. L-Glutamate 5-semialdehyde <=> (S)-1-Pyrroline-5-carboxylate + H2O (R03314). Non-enzymatic.
4. (S)-1-Pyrroline-5-carboxylate <=> L-Proline. L-Proline + NADP+ <=> (S)-1-Pyrroline-5-carboxylate + NADPH + H+ (R01251, EC 1.5.1.2). Catalysed by pyrroline-5-carboxylate reductase: proC (DAAJ005_11130).

Proline degradation, proline => glutamate (module M00970, complete in this genome):
1. L-Proline => (S)-1-Pyrroline-5-carboxylate. L-Proline + Quinone <=> (S)-1-Pyrroline-5-carboxylate + Hydroquinone (R01253, EC 1.5.5.2). Catalysed by proline dehydrogenase: DAAJ005_08695.
2. (S)-1-Pyrroline-5-carboxylate <=> L-Glutamate 5-semialdehyde. L-Glutamate 5-semialdehyde <=> (S)-1-Pyrroline-5-carboxylate + H2O (R03314). Non-enzymatic.
3. L-Glutamate 5-semialdehyde => L-Glutamate. L-Glutamate 5-semialdehyde + NADP+ + H2O <=> L-Glutamate + NADPH + H+ (R13148, EC 1.2.1.88). Catalysed by 1-pyrroline-5-carboxylate dehydrogenase: DAAJ005_08780, pruA (DAAJ005_08690).

Polyamine biosynthesis, arginine => agmatine => putrescine => spermidine (module M00133, partly present):
1. L-Arginine => Agmatine. L-Arginine <=> Agmatine + CO2 (R00566, EC 4.1.1.19). Catalysed by arginine decarboxylase: speA (DAAJ005_14535).
2. Agmatine => Putrescine. Agmatine + H2O <=> Putrescine + Urea (R01157, EC 3.5.3.11). Catalysed by agmatinase: speB (DAAJ005_11835).
3. New starting compound: S-Adenosyl-L-methionine => S-Adenosylmethioninamine. Reaction R00178. No gene is listed for this step.
4. S-Adenosylmethioninamine + Putrescine => Spermidine. Reaction R01920. No gene is listed for this step.

Further reactions:
N4-Acetylaminobutanal => 4-Acetamidobutanoate. N4-Acetylaminobutanal + NAD+ + H2O <=> 4-Acetamidobutanoate + NADH + H+ (R05050, EC 1.2.1.3). Catalysed by aldehyde dehydrogenase (NAD+): DAAJ005_07560.
(S)-1-Pyrroline-5-carboxylate <=> L-Proline. L-Proline + NAD+ <=> (S)-1-Pyrroline-5-carboxylate + NADH + H+ (R01248, EC 1.5.1.2). Catalysed by pyrroline-5-carboxylate reductase: proC.
L-Arginine => L-Ornithine. L-Arginine + H2O <=> L-Ornithine + Urea (R00551, EC 3.5.3.1). Catalysed by arginase: rocF (DAAJ005_16020).
4-Guanidinobutanamide => 4-Guanidinobutanoate. 4-Guanidinobutanamide + H2O <=> 4-Guanidinobutanoate + Ammonia (R03180, EC 3.5.1.4). Catalysed by amidase: DAAJ005_13730.
Agmatine => N-Carbamoylputrescine. Agmatine + H2O <=> N-Carbamoylputrescine + Ammonia (R01416, EC 3.5.3.12). Catalysed by agmatine deiminase: DAAJ005_17220.
N-Carbamoylputrescine => Putrescine. N-Carbamoylputrescine + H2O <=> Putrescine + CO2 + Ammonia (R01152, EC 3.5.1.53). Catalysed by N-carbamoylputrescine amidase: aguB (DAAJ005_08425).
4-Aminobutyraldehyde => 4-Aminobutanoate. 4-Aminobutyraldehyde + NADP+ + H2O <=> 4-Aminobutanoate + NADPH + H+ (R01986, EC 1.2.1.3). Catalysed by aldehyde dehydrogenase (NAD+): DAAJ005_07560.
4-Aminobutyraldehyde => 4-Aminobutanoate. 4-Aminobutyraldehyde + NAD+ + H2O <=> 4-Aminobutanoate + NADH + H+ (R02549, EC 1.2.1.3). Catalysed by aldehyde dehydrogenase (NAD+): DAAJ005_07560.
Carboxyspermidine => Spermidine. Carboxyspermidine <=> Spermidine + CO2 (R09081, EC 4.1.1.96). Catalysed by carboxynorspermidine decarboxylase: nspC (DAAJ005_13900).
N1-[(S)-3-amino-3-carboxypropyl]agmatine => N1-(3-Aminopropyl)agmatine. N1-[(S)-3-amino-3-carboxypropyl]agmatine <=> N1-(3-Aminopropyl)agmatine + CO2 (R13284, EC 4.1.1.127). Catalysed by carboxyaminopropylagmatine decarboxylase: nspC.
Creatinine <=> Creatine. Creatinine + H2O <=> Creatine (R01884, EC 3.5.2.10). Catalysed by creatinine amidohydrolase: DAAJ005_01365.
L-Glutamate 5-semialdehyde => L-Glutamate. L-Glutamate 5-semialdehyde + NAD+ + H2O <=> L-Glutamate + NADH + H+ (R00245, EC 1.2.1.88). Catalysed by 1-pyrroline-5-carboxylate dehydrogenase: DAAJ005_08780, pruA.
(S)-1-Pyrroline-5-carboxylate => L-Glutamate. (S)-1-Pyrroline-5-carboxylate + NAD+ + 2 H2O <=> L-Glutamate + NADH + H+ (R00707, EC 1.2.1.88). Catalysed by 1-pyrroline-5-carboxylate dehydrogenase: DAAJ005_08780, pruA.
L-1-Pyrroline-3-hydroxy-5-carboxylate => Hydroxyproline. Hydroxyproline + NAD+ <=> L-1-Pyrroline-3-hydroxy-5-carboxylate + NADH + H+ (R03291, EC 1.5.1.2). Catalysed by pyrroline-5-carboxylate reductase: proC.
L-1-Pyrroline-3-hydroxy-5-carboxylate => Hydroxyproline. Hydroxyproline + NADP+ <=> L-1-Pyrroline-3-hydroxy-5-carboxylate + NADPH + H+ (R03293, EC 1.5.1.2). Catalysed by pyrroline-5-carboxylate reductase: proC.
L-4-Hydroxyglutamate semialdehyde => L-erythro-4-Hydroxyglutamate. L-erythro-4-Hydroxyglutamate + NADH + H+ <=> L-4-Hydroxyglutamate semialdehyde + NAD+ + H2O (R05051, EC 1.2.1.88). Catalysed by 1-pyrroline-5-carboxylate dehydrogenase: DAAJ005_08780, pruA.
L-erythro-4-Hydroxyglutamate => (4R)-4-Hydroxy-2-oxoglutarate. L-erythro-4-Hydroxyglutamate + 2-Oxoglutarate <=> (4R)-4-Hydroxy-2-oxoglutarate + L-Glutamate (R05052, EC 2.6.1.1). Catalysed by aspartate aminotransferase: DAAJ005_14365.
L-1-Pyrroline-3-hydroxy-5-carboxylate => L-erythro-4-Hydroxyglutamate. L-1-Pyrroline-3-hydroxy-5-carboxylate + NAD+ + 2 H2O <=> L-erythro-4-Hydroxyglutamate + NADH + H+ (R04444, EC 1.2.1.88). Catalysed by 1-pyrroline-5-carboxylate dehydrogenase: DAAJ005_08780, pruA.
L-1-Pyrroline-3-hydroxy-5-carboxylate => L-erythro-4-Hydroxyglutamate. L-1-Pyrroline-3-hydroxy-5-carboxylate + NADP+ + 2 H2O <=> L-erythro-4-Hydroxyglutamate + NADPH + H+ (R04445, EC 1.2.1.88). Catalysed by 1-pyrroline-5-carboxylate dehydrogenase: DAAJ005_08780, pruA.
Peptide => L-Proline. Peptide + H2O <=> L-Proline + Peptide (R00135, EC 3.4.11.5). Catalysed by proline iminopeptidase: DAAJ005_07660, DAAJ005_04790.
Carboxynorspermidine => Norspermidine. Carboxynorspermidine <=> Norspermidine + CO2 (R09082, EC 4.1.1.96). Catalysed by carboxynorspermidine decarboxylase: nspC.

Modules complete in this genome:
Proline biosynthesis, glutamate => proline (M00015)
Proline degradation, proline => glutamate (M00970)
